MapMan bin: Coenzyme metabolism > iron-sulfur cluster assembly machinery > mitochondrial ISC system > transfer phase > assembly factor (INDL)
Species: Zostera marina
Database: MapMan bin assignment (PLAZA 5.0)
Identifier: 7.11.2.2.3
Parent bin: Coenzyme metabolism > iron-sulfur cluster assembly machinery > mitochondrial ISC system > transfer phase

Genes assigned to this bin (2):
- Zosma01g18920
- Zosma07g01000
